A KEGG organism pathway
Organism: Janibacter sp. YB324 (Prokaryotes > Bacteria > Actinomycetota > Janibacter)
Genes are placed on KEGG's reference pathway by orthology. The organism may not use every step.
Only part of this genome's gene assignments is listed here.

## Reaction sequence 1 (genes listed for only part of it)
1) Acetyl-CoA <=> Malonyl-CoA. ATP + Acetyl-CoA + HCO3- <=> ADP + Orthophosphate + Malonyl-CoA (R00742, EC 6.4.1.2). Catalysed by acetyl-CoA/propionyl-CoA/long-chain acyl-CoA carboxylase, biotin carboxylase, biotin carboxyl carrier protein: H7A72_11665; acetyl-CoA/propionyl-CoA carboxylase carboxyl transferase subunit: H7A72_09445.
2) Malonyl-CoA => Malonyl-[acyl-carrier protein]. Malonyl-CoA + Acyl-carrier protein <=> CoA + Malonyl-[acyl-carrier protein] (R01626, EC 2.3.1.39). Catalysed by [acyl-carrier-protein] S-malonyltransferase: H7A72_09425.
3) From the substrate of step 1: Acetyl-CoA => Acetyl-[acyl-carrier protein]. Reaction R01624.
4) Acetyl-[acyl-carrier protein] + Malonyl-[acyl-carrier protein] => Acetoacetyl-[acp]. Acetyl-[acyl-carrier protein] + Malonyl-[acyl-carrier protein] <=> Acetoacetyl-[acp] + CO2 + Acyl-carrier protein (R04355, EC 2.3.1.179). Catalysed by 3-oxoacyl-[acyl-carrier-protein] synthase II: fabF (H7A72_09440).
  Alternative to steps 3-4: Acetyl-CoA + Malonyl-[acyl-carrier protein] => Acetoacetyl-[acp]. Acetyl-CoA + Malonyl-[acyl-carrier protein] <=> Acetoacetyl-[acp] + CoA + CO2 (R10707, EC 2.3.1.180). Catalysed by 3-oxoacyl-[acyl-carrier-protein] synthase III: H7A72_09430.

## Further reactions
  Acetoacetyl-[acp] <=> (3R)-3-Hydroxybutanoyl-[acyl-carrier protein]. (3R)-3-Hydroxybutanoyl-[acyl-carrier protein] + NADP+ <=> Acetoacetyl-[acp] + NADPH + H+ (R04533, EC 1.1.1.100). Catalysed by 3-oxoacyl-[acyl-carrier protein] reductase: H7A72_02610, fabG (H7A72_06370), H7A72_07220, fabG (H7A72_09780), H7A72_13120, H7A72_14860.
  Butyryl-[acp] + Malonyl-[acyl-carrier protein] => 3-Oxohexanoyl-[acp]. Butyryl-[acp] + Malonyl-[acyl-carrier protein] <=> 3-Oxohexanoyl-[acp] + CO2 + Acyl-carrier protein (R04952, EC 2.3.1.179). Catalysed by 3-oxoacyl-[acyl-carrier-protein] synthase II: fabF.
  3-Oxohexanoyl-[acp] <=> (3R)-3-Hydroxyhexanoyl-[acyl-carrier protein]. (3R)-3-Hydroxyhexanoyl-[acyl-carrier protein] + NADP+ <=> 3-Oxohexanoyl-[acp] + NADPH + H+ (R04953, EC 1.1.1.100). Catalysed by 3-oxoacyl-[acyl-carrier protein] reductase: H7A72_02610, fabG, H7A72_07220, H7A72_13120, H7A72_14860.
  Hexanoyl-[acp] + Malonyl-[acyl-carrier protein] => 3-Oxooctanoyl-[acp]. Hexanoyl-[acp] + Malonyl-[acyl-carrier protein] <=> 3-Oxooctanoyl-[acp] + CO2 + Acyl-carrier protein (R04957, EC 2.3.1.179). Catalysed by 3-oxoacyl-[acyl-carrier-protein] synthase II: fabF.
  3-Oxooctanoyl-[acp] <=> (3R)-3-Hydroxyoctanoyl-[acyl-carrier protein]. (3R)-3-Hydroxyoctanoyl-[acyl-carrier protein] + NADP+ <=> 3-Oxooctanoyl-[acp] + NADPH + H+ (R04536, EC 1.1.1.100). Catalysed by 3-oxoacyl-[acyl-carrier protein] reductase: H7A72_02610, fabG, H7A72_07220, H7A72_13120, H7A72_14860.
  Octanoyl-[acp] + Malonyl-[acyl-carrier protein] => 3-Oxodecanoyl-[acp]. Octanoyl-[acp] + Malonyl-[acyl-carrier protein] <=> 3-Oxodecanoyl-[acp] + CO2 + Acyl-carrier protein (R04960, EC 2.3.1.179). Catalysed by 3-oxoacyl-[acyl-carrier-protein] synthase II: fabF.
  3-Oxodecanoyl-[acp] <=> (3R)-3-Hydroxydecanoyl-[acyl-carrier protein]. (3R)-3-Hydroxydecanoyl-[acyl-carrier protein] + NADP+ <=> 3-Oxodecanoyl-[acp] + NADPH (R04534, EC 1.1.1.100). Catalysed by 3-oxoacyl-[acyl-carrier protein] reductase: H7A72_02610, fabG, H7A72_07220, H7A72_13120, H7A72_14860.
  Decanoyl-[acp] + Malonyl-[acyl-carrier protein] => 3-Oxododecanoyl-[acp]. Decanoyl-[acp] + Malonyl-[acyl-carrier protein] <=> 3-Oxododecanoyl-[acp] + CO2 + Acyl-carrier protein (R04963, EC 2.3.1.179). Catalysed by 3-oxoacyl-[acyl-carrier-protein] synthase II: fabF.
  3-Oxododecanoyl-[acp] <=> (3R)-3-Hydroxydodecanoyl-[acyl-carrier protein]. (3R)-3-Hydroxydodecanoyl-[acyl-carrier protein] + NADP+ <=> 3-Oxododecanoyl-[acp] + NADPH + H+ (R04964, EC 1.1.1.100). Catalysed by 3-oxoacyl-[acyl-carrier protein] reductase: H7A72_02610, fabG, H7A72_07220, H7A72_13120, H7A72_14860.
  Dodecanoyl-[acyl-carrier protein] + Malonyl-[acyl-carrier protein] => 3-Oxotetradecanoyl-[acp]. Dodecanoyl-[acyl-carrier protein] + Malonyl-[acyl-carrier protein] <=> 3-Oxotetradecanoyl-[acp] + CO2 + Acyl-carrier protein (R04726, EC 2.3.1.179). Catalysed by 3-oxoacyl-[acyl-carrier-protein] synthase II: fabF.
  3-Oxotetradecanoyl-[acp] <=> (3R)-3-Hydroxytetradecanoyl-[acyl-carrier protein]. (3R)-3-Hydroxytetradecanoyl-[acyl-carrier protein] + NADP+ <=> 3-Oxotetradecanoyl-[acp] + NADPH + H+ (R04566, EC 1.1.1.100). Catalysed by 3-oxoacyl-[acyl-carrier protein] reductase: H7A72_02610, fabG, H7A72_07220, H7A72_13120, H7A72_14860.
  Tetradecanoyl-[acp] + Malonyl-[acyl-carrier protein] => 3-Oxohexadecanoyl-[acp]. Tetradecanoyl-[acp] + Malonyl-[acyl-carrier protein] <=> 3-Oxohexadecanoyl-[acp] + CO2 + Acyl-carrier protein (R04968, EC 2.3.1.179). Catalysed by 3-oxoacyl-[acyl-carrier-protein] synthase II: fabF.
  3-Oxohexadecanoyl-[acp] <=> (3R)-3-Hydroxypalmitoyl-[acyl-carrier protein]. (3R)-3-Hydroxypalmitoyl-[acyl-carrier protein] + NADP+ <=> 3-Oxohexadecanoyl-[acp] + NADPH + H+ (R04543, EC 1.1.1.100). Catalysed by 3-oxoacyl-[acyl-carrier protein] reductase: H7A72_02610, fabG, H7A72_07220, H7A72_13120, H7A72_14860.
  Hexadecanoic acid => Palmitoyl-CoA. ATP + Hexadecanoic acid + CoA <=> AMP + Palmitoyl-CoA + Diphosphate (R01280, EC 6.2.1.3). Catalysed by long-chain-fatty-acid---CoA ligase: H7A72_02620, H7A72_02650, H7A72_04505, H7A72_05430, H7A72_06695, H7A72_15725.
  Acyl-[acyl-carrier protein] + Malonyl-[acyl-carrier protein] => 3-Oxoacyl-[acyl-carrier protein]. Acyl-[acyl-carrier protein] + Malonyl-[acyl-carrier protein] <=> 3-Oxoacyl-[acyl-carrier protein] + CO2 + Acyl-carrier protein (R02768, EC 2.3.1.179). Catalysed by 3-oxoacyl-[acyl-carrier-protein] synthase II: fabF.
  3-Oxoacyl-[acyl-carrier protein] <=> (3R)-3-Hydroxyacyl-[acyl-carrier protein]. (3R)-3-Hydroxyacyl-[acyl-carrier protein] + NADP+ <=> 3-Oxoacyl-[acyl-carrier protein] + NADPH + H+ (R02767, EC 1.1.1.100). Catalysed by 3-oxoacyl-[acyl-carrier protein] reductase: H7A72_02610, fabG, H7A72_07220, H7A72_13120, H7A72_14860.
  Hexadecanoyl-[acp] + Malonyl-[acyl-carrier protein] => 3-Oxostearoyl-[acp]. Hexadecanoyl-[acp] + Malonyl-[acyl-carrier protein] <=> 3-Oxostearoyl-[acp] + Acyl-carrier protein + CO2 (R07762, EC 2.3.1.179). Catalysed by 3-oxoacyl-[acyl-carrier-protein] synthase II: fabF.
  3-Oxostearoyl-[acp] <=> (3R)-3-Hydroxyoctadecanoyl-[acyl-carrier protein]. 3-Oxostearoyl-[acp] + NADPH + H+ <=> (3R)-3-Hydroxyoctadecanoyl-[acyl-carrier protein] + NADP+ (R07763, EC 1.1.1.100). Catalysed by 3-oxoacyl-[acyl-carrier protein] reductase: H7A72_02610, fabG, H7A72_07220, H7A72_13120, H7A72_14860.
  Long-chain fatty acid => Long-chain acyl-CoA. ATP + Long-chain fatty acid + CoA <=> AMP + Diphosphate + Long-chain acyl-CoA (R00390, EC 6.2.1.3). Catalysed by long-chain-fatty-acid---CoA ligase: H7A72_02620, H7A72_02650, H7A72_04505, H7A72_05430, H7A72_06695, H7A72_15725.

Name of this pathway: Fatty acid biosynthesis - Janibacter sp. YB324
KEGG pathway jay00061
Class: Metabolism > Lipid metabolism

## Modules complete in this genome
  beta-Oxidation, acyl-CoA synthesis (M00086)
  Fatty acid biosynthesis, initiation (M00082)
